One subsystem of Aory_draft (panAsp-GEM), a genome-scale metabolic model of Aspergillus oryzae: 33 reactions and 24 genes.

1. 5-formyltetrahydrofolate cyclo-ligase, EC 6.3.3.2
   ATP + 10-formyltetrahydrofolate → ADP + 5-methyltetrahydrofolate + phosphate  (cytosol)
   Genes: AO090120000313

2. GTP cyclohydrolase I, EC 3.5.4.16
   GTP → 7,8-dihydroneopterin 3'-triphosphate + formate  (cytosol)
   Genes: AO090005000438

3. Alkaline phosphatase, EC 3.1.3.1
   7,8-dihydroneopterin 3'-triphosphate → 7,8-dihydroneopterin + 3 phosphate  (cytosol)
   Genes: AO090011000807

4. Dihydroneopterin aldolase, EC 4.1.2.25
   7,8-dihydroneopterin → 2-amino-6-(hydroxymethyl)-7,8-dihydropteridin-4-ol + glycoaldehyde  (cytosol)
   Genes: AO090026000733

5. Dihydroneopterin aldolase, EC 2.7.6.3
   2-amino-6-(hydroxymethyl)-7,8-dihydropteridin-4-ol + ATP → (2-amino-4-hydroxy-7,8-dihydropteridin-6-yl)methyl trihydrogen diphosphate + AMP  (cytosol)
   Genes: AO090026000733

6. Dihydroneopterin aldolase, EC 2.5.1.15
   (2-amino-4-hydroxy-7,8-dihydropteridin-6-yl)methyl trihydrogen diphosphate + 4-aminobenzoate → dihydropteroate + diphosphate  (cytosol)
   Genes: AO090026000733

7. Folylpolyglutamate synthetase, EC 6.3.2.12
   ATP + dihydropteroate + L-glutamate → ADP + dihydrofolate + phosphate  (cytosol)
   Genes: AO090102000517

8. Dihydrofolate reductase, EC 1.5.1.3
   dihydrofolate + NADPH → tetrahydrofolate + NADP(+)  (cytosol)
   Genes: AO090003001055

9. Folylpolyglutamate synthetase, EC 6.3.2.17
   ATP + L-glutamate + tetrahydrofolate ⇌ ADP + phosphate + tetrahydrofolyl-(Glu)n  (cytosol)
   Genes: AO090020000347

10. Folylpolyglutamate synthetase, EC 6.3.2.17
   ATP + L-glutamate + tetrahydrofolate ⇌ ADP + phosphate + tetrahydrofolyl-(Glu)n  (cytosol)
   Genes: AO090102000517

11. Folylpolyglutamate synthetase, EC 6.3.2.17
   ATP + L-glutamate + tetrahydrofolate ⇌ ADP + phosphate + tetrahydrofolyl-(Glu)n  (cytosol)
   Genes: AO090023000599

12. Glycine hydroxymethyltransferase, EC 2.1.2.1
   L-serine + tetrahydrofolate ⇌ glycine + 5,10-methylenetetrahydrofolate  (cytosol)
   Genes: AO090011000575

13. Methylenetetrahydrofolate dehydrogenase (NAD), EC 1.5.1.15
   5,10-methylenetetrahydrofolate + NAD(+) → 5,10-methenyltetrahydrofolate + NADH  (cytosol)
   Genes: AO090003000051

14. Methylenetetrahydrofolate dehydrogenase (NAD), EC 1.5.1.15
   5,10-methylenetetrahydrofolate + NAD(+) → 5,10-methenyltetrahydrofolate + NADH  (cytosol)
   Genes: AO090003001171

15. Dihydroneopterin aldolase, EC 2.5.1.15
   2-amino-6-(hydroxymethyl)-7,8-dihydropteridin-4-ol + 4-aminobenzoate → dihydropteroate  (cytosol)
   Genes: AO090026000733

16. Alkaline phosphatase, EC 3.1.3.1
   7,8-dihydroneopterin 3'-triphosphate → 7,8-dihydroneopterin + 3 phosphate  (cytosol)
   Genes: AO090005001193

17. Alkaline phosphatase, EC 3.1.3.1
   7,8-dihydroneopterin 3'-triphosphate → 7,8-dihydroneopterin + 3 phosphate  (cytosol)
   Genes: AO090026000016

18. Alkaline phosphatase, EC 3.1.3.1
   7,8-dihydroneopterin 3'-triphosphate → 7,8-dihydroneopterin + 3 phosphate  (cytosol)
   Genes: AO090011000595

19. GTP cyclohydrolase I, EC 3.5.4.16
   GTP → 7,8-dihydroneopterin 3'-triphosphate + formate  (cytosol)
   Genes: AO090003000042

20. Dihydrofolate reductase, EC 1.5.1.3
   dihydrofolate + NADPH → NADP(+) + tetrahydrofolate  (mitochondrion)
   Genes: AO090003001511

21. Methylenetetrahydrofolate dehydrogenase (NADP), EC 1.5.1.5
   5,10-methylenetetrahydrofolate + NADP(+) → 5,10-methenyltetrahydrofolate + NADPH  (mitochondrion)
   Genes: AO090005000642

22. Methylenetetrahydrofolate dehydrogenase (NADP), EC 6.3.4.3
   ATP + formate + tetrahydrofolate → ADP + 10-formyltetrahydrofolate + phosphate  (mitochondrion)
   Genes: AO090005000642

23. Methylenetetrahydrofolate dehydrogenase (NADP), EC 3.5.4.9
   10-formyltetrahydrofolate → H2O + 5,10-methenyltetrahydrofolate  (mitochondrion)
   Genes: AO090005000642

24. 5-formyltetrahydrofolate cyclo-ligase, EC 6.3.3.2
   ATP + 10-formyltetrahydrofolate → ADP + 5-methyltetrahydrofolate + phosphate  (mitochondrion)
   Genes: AO090120000313

25. Methionyl-tRNA formyltransferase, EC 2.1.2.9
   10-formyltetrahydrofolate + H2O + L-methionyl-tRNA(Met) → N-formylmethionyl-tRNA(fMet) + tetrahydrofolate  (mitochondrion)
   Genes: AO090103000283

26. Glycine hydroxymethyltransferase, EC 2.1.2.1
   L-serine + tetrahydrofolate ⇌ glycine + 5,10-methylenetetrahydrofolate  (mitochondrion)
   Genes: AO090011000575

27. Methylenetetrahydrofolate reductase, EC 1.5.1.20
   5,10-methylenetetrahydrofolate + NADPH → 5-methyltetrahydrofolate + NADP(+)  (mitochondrion)
   Genes: AO090012000378

28. Methylenetetrahydrofolate reductase, EC 1.5.1.20
   5,10-methylenetetrahydrofolate + NADPH → 5-methyltetrahydrofolate + NADP(+)  (mitochondrion)
   Genes: AO090010000475

29. Methionyl-tRNA formyltransferase, EC 2.1.2.9
   10-formyltetrahydrofolate + H2O + L-methionyl-tRNA(Met) → N-formylmethionyl-tRNA(fMet) + tetrahydrofolate  (mitochondrion)
   Genes: AO090003001473

30. Para-aminobenzoate synthase, EC 6.3.5.8
   chorismate + L-glutamine → 4-amino-4-deoxychorismate + L-glutamate  (cytosol)
   Genes: AO090009000617

31. Aminodeoxychorismate lyase, EC 4.1.3.38
   4-amino-4-deoxychorismate → 4-aminobenzoate + pyruvate  (cytosol)

32. Formyltetrahydrofolate deformylase, EC 3.5.1.10
   10-formyltetrahydrofolate + H2O → formate + tetrahydrofolate  (cytosol)
   Genes: AO090003001003

33. Glycinamide ribotide transformylase, EC 2.1.2.2
   10-formyltetrahydrofolate + N(1)-(5-phospho-D-ribosyl)glycinamide → N(2)-formyl-N(1)-(5-phospho-D-ribosyl)glycinamide + tetrahydrofolate  (cytosol)
   Genes: AO090003001322

Genes: AO090003000051, AO090003001171, AO090005000642, AO090012000378, AO090010000475, AO090120000313, AO090020000347, AO090102000517, AO090023000599, AO090005000438, AO090003000042, AO090011000807, AO090005001193, AO090026000016, AO090011000595, AO090026000733, AO090003001511, AO090003001055, AO090009000617, AO090003001003, AO090103000283, AO090003001473, AO090011000575, AO090003001322

Subsystem: Folate biosynthesis